2762557.3 (emmamglass/ProbioticsAndWomensHealth): Thiamine metabolism
Organism: Campylobacter massiliensis
8 reactions and 11 genes.
The model file names no subsystems; reactions are grouped by the subsystem or pathway that their identifiers have in BiGG, VMH, KEGG or MetaCyc, so a group may be only a fragment of its pathway.
Identifiers like crx:CRECT_0582 are KEGG genes, often of other species, which seem to stand in for this genome's matching genes.

1. Hydroxymethylpyrimidine Kinase (Phosphorylating), EC 2.7.1.49
   Toxopyrimidine + ATP <=> ADP + H+ + 4-Amino-5-phosphomethyl-2-methylpyrimidine  (cytosol)
   Genes: crx:CRECT_0582 or crx:CRECT_0129

2. Hydroxymethylpyrimidine Phosphokinase, EC 2.7.4.7
   4-Amino-5-phosphomethyl-2-methylpyrimidine + ATP <=> ADP + 4-Amino-2-methyl-5-diphosphomethylpyrimidine  (cytosol)
   Genes: crx:CRECT_0582 or crx:CRECT_0129

3. Tmp-Ppase, EC 2.5.1.3
   4-Methyl-5--2-phosphoethyl-thiazole + 4-Amino-2-methyl-5-diphosphomethylpyrimidine + H+ <=> Thiamine phosphate + PPi  (cytosol)
   Genes: crx:CRECT_0581 or tco:Theco_1139 or chy:CHY_0746

4. Rxnqt-4191.D, EC 3.1.3.-, 3.1.3.100, 3.1.3.2
   H2O + Thiamine phosphate => Thiamin + Phosphate + H+  (cytosol)
   Genes: psuu:Psuf_007680 or llm:llmg_1854

5. Thiamin Diphosphate Phosphohydrolase, EC 3.6.1.15
   H2O + TPP <=> Phosphate + H+ + Thiamine phosphate  (cytosol)
   Genes: psuu:Psuf_007680

6. ATP:thiamin-phosphate phosphotransferase, EC 2.7.4.16
   ATP + Thiamine phosphate => ADP + TPP  (cytosol)
   Genes: crx:CRECT_1024 or dca:Desca_0461

7. 1-Deoxy-D-Xylulose-5-Phosphate Synthase, EC 2.2.1.7
   Glyceraldehyde3-phosphate + Pyruvate + H+ => 1-deoxy-D-xylulose5-phosphate + CO2  (cytosol)
   Genes: crx:CRECT_2079

8. 2-(2-carboxy-4-methylthiazol-5-yl)ethyl phosphate isomerase, EC 5.3.99.10
   (2R,5Z)-4-methyl-5-[2-(phosphonatooxy)ethylidene]-2,5-dihydro-1,3-thiazole-2-carboxylate => 2-(2-Carboxy-4-methylthiazol-5-yl)ethyl phosphate  (cytosol)
   Genes: crx:CRECT_1046

Genes: crx:CRECT_0581, tco:Theco_1139, chy:CHY_0746, crx:CRECT_0582, crx:CRECT_0129, crx:CRECT_2079, psuu:Psuf_007680, llm:llmg_1854, crx:CRECT_1046, crx:CRECT_1024, dca:Desca_0461